Organism: Crenothrix polyspora. Proteins placed by automatic annotation (unreviewed entries).

Member: 3-deoxy-8-phosphooctulonate synthase (EC 2.5.1.55). Genes: kdsA (CRENPOLYSF2_2150012, A0A1R4H5F9), kdsA (CRENPOLYSF1_300026, A0A1R4H8J8)
  D-arabinose 5-phosphate + phosphoenolpyruvate + H2O = 3-deoxy-alpha-D-manno-2-octulosonate-8-phosphate + phosphate [RHEA:14053]

Pathway: lipopolysaccharide biosynthesis (bacterial outer membrane biogenesis) in Crenothrix polyspora.
